Organism: Rattus norvegicus (translated from human by orthology)
Modification: phosphorylation
Evidence: text mining, prediction, high-throughput screens or automatic expansion of pathway diagrams; not curated as such by hand; the effect may be indirect

Proteins and sites reported downstream:
- Nos3: Ser1176 [REACH, Sparser; PMID 25015964, 28912893]
- Pln: Ser16 [Sparser; PMID 20942811]

Upstream protein: Ucn2
Protein name: Urocortin-2